Organism: Rattus norvegicus (translated from human by orthology)

Regulation collected from pathway and interaction resources:
- Notch1 (Neurogenic locus notch homolog protein 1) activates [this gene product] [HPRD, KEGG, Wang; PMID 11226752]
- Signalling regulators without a cited paper, each activates [this gene product]: A6K3C8, A6KTE6, Notch3 [Wang]
- A0A0G2JSI8 regulates transcription of [this gene product] [HTRIdb; PMID 20610535]
- Binding partners, no direction known: A0A0G2K0E4 [HPRD, SPIKE; PMID 16189514, 16713569]; A0A0G2K4N8 [HuRI, IntAct; PMID 25416956, 31515488, 32296183]; [this gene product] [HINT, HPRD; PMID 32937373, 36197986, 11226752]; A6J690 [HPRD, Lit-BM-17, SPIKE; PMID 16713569]; Alkbh4 [HuRI, IntAct; PMID 21516116, 25416956, 31515488, 32296183]; Glyctk [HuRI, IntAct; PMID 25416956, 32296183]; Hpca [HINT, HuRI, IntAct; PMID 33961781, 32296183]; Hpcal1 [HPRD, HuRI, IntAct, SPIKE; PMID 16189514, 32296183, 16713569]; Hpcal4 [HPRD, HuRI, IntAct, SPIKE; PMID 16189514, 25416956, 32296183, 16713569]; Ncald [HPRD, IntAct, SPIKE; PMID 16189514, 21516116, 25416956, 16713569]; Ncs1 [HPRD, HuRI, IntAct, SPIKE; PMID 16189514, 21516116, 25416956, 32296183, 16713569]; Rbpms [HPRD, IntAct, SPIKE; PMID 16189514, 25416956, 16713569]; Rfx6 [HPRD, IntAct, SPIKE; PMID 16189514, 25416956, 16713569]; Rhoxf9 [HPRD, SPIKE; PMID 16189514]; Rhoxf9l1 [HPRD, SPIKE; PMID 16189514]; Sec22a [HuRI, IntAct; PMID 21516116, 25416956, 32296183]; Spg21 [HuRI, IntAct; PMID 21516116, 25416956, 32296183]; Stx12 [HuRI, IntAct; PMID 25416956, 31515488, 32296183]; Trim54 [HuRI, IntAct; PMID 25416956, 32296183]; Trip13 [HPRD, SPIKE; PMID 16189514, 16713569]; Ube2d1 [HINT, HuRI, IntAct; PMID 36197986, 21516116, 25416956, 32296183]; Ube2d2 [HINT, HuRI; PMID 32937373]; Ube2d3 [HuRI, IntAct; PMID 25416956, 32296183]; Vsnl1 [HPRD, HuRI, IntAct, SPIKE; PMID 16189514, 25416956, 32296183, 16713569]

Target: A6J094
Identifier: A6J094